Disease: Pyruvate Metabolism, Inborn Errors
Species: Mus musculus
Database: Rat Genome Database disease ontology annotations
Description: Hereditary disorders of pyruvate metabolism. They are difficult to diagnose and describe because pyruvate is a key intermediate in glycolysis, gluconeogenesis, and the tricarboxylic acid cycle. Some inherited metabolic disorders may alter pyruvate metabolism indirectly. Disorders in pyruvate metabolism appear to lead to deficiencies in neurotransmitter synthesis and, consequently, to nervous system disorders.
Identifier: DOID:9002994
Parent terms: is a carbohydrate metabolic disorder
Child terms with annotated genes: mitochondrial pyruvate carrier deficiency (1); congenital nonspherocytic hemolytic anemia 2 (2); pyruvate decarboxylase deficiency (8); pyruvate carboxylase deficiency disease (2); Leigh disease (73); Hyperglycinemia, Lactic Acidosis, and Seizures (1)
Evidence codes: ISO sequence orthology

Genes annotated directly (1):
- Pdha1 (pyruvate dehydrogenase E1 alpha 1): ISO from CTD PMID:2378353

Further genes annotated to more specific terms (82):
Ankrd11, Atp2b2, Atp5po, Bap1, Bcs1l, Col6a3, Coq9, Cox10, Cox15, Dlat, Dld, E4f1, Echs1, Ercc8, Fars2, Fastkd2, Fbxl4, Foxred1, Gfm1, Gfm2, Htra2, Iars2, Kdg4, Lias, Lipt1,
Lrpprc, Mpc1, mt-Atp6, mt-Atp8, mt-Co1, mt-Co2, mt-Co3, mt-Cytb, mt-Nd1, mt-Nd2, mt-Nd3, mt-Nd4, mt-Nd4l, mt-Nd5, mt-Nd6, mt-Ta, mt-Th, mt-Ti, mt-Tk, mt-Tl1, mt-Ts1, mt-Tv, mt-Tw, Mtfmt, Ndufa10,
Ndufa12, Ndufa9, Ndufaf2, Ndufaf5, Ndufaf6, Ndufs1, Ndufs2, Ndufs3, Ndufs4, Ndufs7, Ndufs8, Ndufv1, Ntrk1, Parl, Pck2, Pcx, Pdhb, Pdhx, Pdp1, Pklr, Pyroxd2, Sco1, Sdha, Sdhc, Serac1,
Slc19a3, Sod2, Surf1, Taco1, Timmdc1, Tpk1, Vps13d
